Exopolysaccharide biosynthesis - Fontisphaera persica
KEGG pathway fpes00543
Organism: Fontisphaera persica (Prokaryotes > Bacteria > Verrucomicrobiota > Fontisphaera)
Projected from a reference pathway through KEGG orthologs, so not all of it need apply to this organism.
Class: Metabolism > Glycan biosynthesis and metabolism

Genes
* NXS98_00950: glycosyltransferase family 4 protein [K03208]
* NXS98_00940: DapH/DapD/GlmU-related protein [K03818; EC 2.3.1.-]
* NXS98_01150: MraY family glycosyltransferase [K02851; EC 2.7.8.33, 2.7.8.35]
* NXS98_06800: MraY family glycosyltransferase [K02851; EC 2.7.8.33, 2.7.8.35]
* NXS98_16120: serine O-acetyltransferase [K00640; EC 2.3.1.30]
